A KEGG organism pathway
Organism: Actinobacillus lignieresii (Prokaryotes > Bacteria > other Gammaproteobacteria > Actinobacillus)
Projected from a reference pathway through KEGG orthologs, so not all of it need apply to this organism.

Interactions and regulation (reference wiring, genes placed by orthology)
Key: -> activation, -| inhibition, => induced expression, =| repressed expression, --- binding, -+- dissociation, ..> indirect effect, -/- lost interaction, ... state change.
Orthophosphate is linked to phoR (relation type not given)
phoR -> phoB_2 (phosphorylation)
phoB_2 => phoB_1
Nitrate/Nitrite is linked to narQ (relation type not given)
narQ -> narP (phosphorylation)
cpxA_1 -> cpxR (phosphorylation)
L-Noradrenaline/L-Adrenaline -> ygiY
ygiY -> ygiX (phosphorylation)
Ubiquinone/Menaquinone/2-Demethylmenaquinone -| arcB
arcB -> arcA (phosphorylation)
glnD -> glnB
L-Noradrenaline/L-Adrenaline is linked to ygiY (relation type not given)

Genes
phoR (NCTC10568_01559): phosphate regulon sensor protein [K07636; EC 2.7.13.3]
phoB_2 (NCTC10568_01560): phosphate regulon transcriptional regulatory protein [K07657]
phoB_1 (NCTC10568_00687): alkaline phosphatase [K01077; EC 3.1.3.1]
pstS (NCTC10568_01564): phosphate-binding periplasmic protein [K02040]
cpxA_1 (NCTC10568_00827): two-component sensor protein [K07640; EC 2.7.13.3]
cpxR (NCTC10568_00826): transcriptional regulatory protein CpxR [K07662]
ygiY (NCTC10568_01338): sensor protein [K07645; EC 2.7.13.3]
ygiX (NCTC10568_01337): transcriptional regulatory protein [K07666]
torC2 (NCTC10568_02176): cytochrome c-type protein [K03532]
torA (NCTC10568_02175): trimethylamine-n-oxide reductase [K07811; EC 1.7.2.3]
torD (NCTC10568_02174): chaperone protein TorD [K03533]
arcB (NCTC10568_00357): sensor histidine kinase [K07648; EC 2.7.13.3]
arcA (NCTC10568_00050): two-component response regulator [K07773]
dnaA (NCTC10568_00001): chromosomal replication initiation protein [K02313]
dcuB (NCTC10568_01629): anaerobic C4-dicarboxylate transporter [K07792]
dcuB1 (NCTC10568_01874): anaerobic C4-dicarboxylate transporter [K07792]
narQ (NCTC10568_01048): nitrate/nitrite sensor protein NarQ [K07674; EC 2.7.13.3]
narP (NCTC10568_00063): nitrate/nitrite response regulator protein [K07685]
frdA_3 (NCTC10568_01871): fumarate reductase flavoprotein subunit [K00244; EC 1.3.5.1]
frdB (NCTC10568_01870): fumarate reductase iron-sulfur subunit [K00245; EC 1.3.5.1]
frdC (NCTC10568_01869): fumarate reductase subunit C [K00246]
frdD (NCTC10568_01868): fumarate reductase subunit D [K00247]
csrA (NCTC10568_00789): carbon storage regulator [K03563]
NCTC10568_00981: flp operon protein Flp1 [K02651]
flp2 (NCTC10568_00982): minor fimbrial protein [K02651]
rcpC (NCTC10568_00984): flp operon protein C [K02279]
rcpA (NCTC10568_00985): Flp pilus assembly protein, secretin [K02280]
tadZ (NCTC10568_00987): Flp pilus assembly protein, ATPase [K02282]
tadA_2 (NCTC10568_00988): tight adherence protein A [K02283; EC 7.4.2.8]
tadB (NCTC10568_00989): Flp pilus assembly protein [K12510]
tadC (NCTC10568_00990): Flp pilus assembly protein [K12511]
glnD (NCTC10568_00855): PII uridylyl-transferase [K00990; EC 2.7.7.59]
glnB (NCTC10568_01859): putative nitrogen regulatory protein P-II [K04751]
glnA (NCTC10568_02336): glutamine synthetase [K01915; EC 6.3.1.2]
hyaA (NCTC10568_01647): hydrogenase 2 small subunit [K06282; EC 1.12.99.6]
hyaB (NCTC10568_01650): hydrogenase 2 large subunit [K06281; EC 1.12.99.6]
crp (NCTC10568_02361): cAMP-regulatory protein [K10914]
cydA_1 (NCTC10568_01234): cytochrome D ubiquinol oxidase, subunit I [K00425; EC 7.1.1.7]
cydB (NCTC10568_01233): cytochrome D ubiquinol oxidase subunit II [K00426; EC 7.1.1.7]
cpxD (NCTC10568_01940): HexD, capsule biosynthetic locus protein [K01991]
wecB (NCTC10568_01907): UDP-N-acetylglucosamine 2-epimerase [K01791; EC 5.1.3.14]
wecC (NCTC10568_01906): UDP-N-acetyl-D-mannosamine dehydrogenase [K02472; EC 1.1.1.336]

Name of this pathway: Two-component system - Actinobacillus lignieresii
KEGG pathway alig02020
Class: Environmental Information Processing > Signal transduction

Two-component signal transduction systems enable bacteria to sense, respond, and adapt to changes in their environment or in their intracellular state. Each two-component system consists of a sensor protein-histidine kinase (HK) and a response regulator (RR). In the prototypical two-component pathway, the sensor HK phosphorylates its own conserved His residue in response to a signal(s) in the environment. Subsequently, the phosphoryl group of HK is transferred onto a specific Asp residue on the RR. The activated RR can then effect changes in cellular physiology, often by regulating gene expression. Two-component pathways thus often enable cells to sense and respond to stimuli by inducing changes in transcription.
